Methylglyoxal degradation in Tahibacter aquaticus

Class: Secondary metabolite metabolism. Proteins placed by automatic annotation (unreviewed entries).

Sub-pathway: (R)-lactate from methylglyoxal
Step 2 of 2: hydroxyacylglutathione hydrolase (EC 3.1.2.6). Genes: gloB (DFR29_11640, A0A4R6YP74)
  an S-(2-hydroxyacyl)glutathione + H2O = a 2-hydroxy carboxylate + glutathione + H(+) [RHEA:21864]
